Tryptophan metabolism in Erwinia psidii IBSBF 435
Subsystem of AGORA2 Erwinia psidii IBSBF 435, a genome-scale metabolic model of Erwinia psidii IBSBF 435, version 2.01. It holds 10 reactions and 9 genes.

1. Acetyl Coenzyme A C-Acetyltransferase (ACACT1r), EC 2.3.1.9
   2 Acetyl-CoA ⇌ Acetoacetyl-CoA + CoA  (cytosol)
   Genes: (Erwinia_psidii_IBSBF_435__.RAST.CDS.1839 or Erwinia_psidii_IBSBF_435__.RAST.CDS.337) or (Erwinia_psidii_IBSBF_435__.RAST.CDS.1839 or Erwinia_psidii_IBSBF_435__.RAST.CDS.337)

2. anthranilate synthase (ANS), EC 4.1.3.27
   chorismate + L-glutamine → anthranilate + L-glutamate + H+ + Pyruvate  (cytosol)
   Genes: Erwinia_psidii_IBSBF_435__.RAST.CDS.3665 and Erwinia_psidii_IBSBF_435__.RAST.CDS.3664

3. anthranilate phosphoribosyltransferase (ANPRT), EC 2.4.2.18
   anthranilate + 5-Phospho-alpha-D-ribose 1-diphosphate → Diphosphate + N-(5-Phospho-D-ribosyl)anthranilate  (cytosol)
   Genes: Erwinia_psidii_IBSBF_435__.RAST.CDS.3663

4. phosphoribosylanthranilate isomerase (PRAI), EC 5.3.1.24
   N-(5-Phospho-D-ribosyl)anthranilate ⇌ 1-(2-Carboxyphenylamino)-1-deoxy-D-ribulose 5-phosphate  (cytosol)
   Genes: Erwinia_psidii_IBSBF_435__.RAST.CDS.3662

5. indole-3-glycerol-phosphate synthase (IGPS), EC 4.1.1.48
   1-(2-Carboxyphenylamino)-1-deoxy-D-ribulose 5-phosphate + H+ → C-(3-Indolyl)-glycerol 3-phosphate + CO2 + H2O  (cytosol)
   Genes: Erwinia_psidii_IBSBF_435__.RAST.CDS.3662

6. tryptophan synthase (indoleglycerol phosphate) (TRPS1), EC 4.2.1.20
   C-(3-Indolyl)-glycerol 3-phosphate + L-serine → Glyceraldehyde 3-phosphate + H2O + L-tryptophan  (cytosol)
   Genes: Erwinia_psidii_IBSBF_435__.RAST.CDS.3661 and Erwinia_psidii_IBSBF_435__.RAST.CDS.3660

7. (1S,2R)-1-C-(indol-3-yl)glycerol 3-phosphate (TRPS3r), EC 4.2.1.20
   C-(3-Indolyl)-glycerol 3-phosphate ⇌ Glyceraldehyde 3-phosphate + Indole  (cytosol)
   Genes: Erwinia_psidii_IBSBF_435__.RAST.CDS.3660 and Erwinia_psidii_IBSBF_435__.RAST.CDS.3661

8. tryptophan synthase (indole) (TRPS2), EC 4.2.1.122, 4.2.1.20
   Indole + L-serine → H2O + L-tryptophan  (cytosol)
   Genes: Erwinia_psidii_IBSBF_435__.RAST.CDS.3661 and Erwinia_psidii_IBSBF_435__.RAST.CDS.3660

9. L-Tryptophan:Oxygen 2, 3-Oxidoreductase (Decyclizing) (TRPO2), EC 1.13.11.11, 1.13.11.52
   O2 + L-tryptophan → N-formyl-L-kynurenine  (cytosol)
   Genes: Erwinia_psidii_IBSBF_435__.RAST.CDS.4197

10. anthranilate synthase 2 (ANS2), EC 4.1.3.27
   chorismate + Ammonium → anthranilate + H2O + H+ + Pyruvate  (cytosol)
   Genes: Erwinia_psidii_IBSBF_435__.RAST.CDS.3665 and Erwinia_psidii_IBSBF_435__.RAST.CDS.3664

Genes: Erwinia_psidii_IBSBF_435__.RAST.CDS.1839, Erwinia_psidii_IBSBF_435__.RAST.CDS.337, Erwinia_psidii_IBSBF_435__.RAST.CDS.3663, Erwinia_psidii_IBSBF_435__.RAST.CDS.3665, Erwinia_psidii_IBSBF_435__.RAST.CDS.3664, Erwinia_psidii_IBSBF_435__.RAST.CDS.3662, Erwinia_psidii_IBSBF_435__.RAST.CDS.4197, Erwinia_psidii_IBSBF_435__.RAST.CDS.3661, Erwinia_psidii_IBSBF_435__.RAST.CDS.3660